Organism: Roseovarius spongiae. Proteins placed by automatic annotation (unreviewed entries).

Sub-pathway: isocitrate from oxaloacetate
Step 1 of 2: citrate synthase (unknown stereospecificity) (EC 2.3.3.16); citrate (Si)-synthase (EC 2.3.3.1). Genes: gltA (D6850_09550, A0A3A8AWJ5)
  oxaloacetate + acetyl-CoA + H2O = citrate + CoA + H(+) [RHEA:16845]
Step 2 of 2: aconitate hydratase (EC 4.2.1.3); 2-methylisocitrate dehydratase (EC 4.2.1.99). Genes: acnA (D6850_12375, A0A3A8AWG9)
  citrate = D-threo-isocitrate [RHEA:10336]
  (2S,3R)-3-hydroxybutane-1,2,3-tricarboxylate = 2-methyl-cis-aconitate + H2O [RHEA:17941]

Sub-pathway: succinate from succinyl-CoA (ligase route)
Step 1 of 1: succinate--CoA ligase (ADP-forming) (EC 6.2.1.5); succinate--CoA ligase (GDP-forming) (EC 6.2.1.4). Genes: sucD (D6850_00140, A0A3A8AUW9)
  succinate + ATP + CoA = succinyl-CoA + ADP + phosphate [RHEA:17661]
  GTP + succinate + CoA = succinyl-CoA + GDP + phosphate [RHEA:22120]
Step 1 of 1: succinate--CoA ligase (ADP-forming) (EC 6.2.1.5); succinate--CoA ligase (GDP-forming) (EC 6.2.1.4); malate--CoA ligase (EC 6.2.1.9). Genes: sucC (D6850_00130, A0A3A8B3L7)
  succinate + ATP + CoA = succinyl-CoA + ADP + phosphate [RHEA:17661]
  GTP + succinate + CoA = succinyl-CoA + GDP + phosphate [RHEA:22120]
  (S)-malate + ATP + CoA = (S)-malyl-CoA + ADP + phosphate [RHEA:26193]

Sub-pathway: fumarate from succinate (eukaryal route)
Step 1 of 1: succinate dehydrogenase (EC 1.3.5.1). Genes: D6850_00055 (A0A3A8AWA9), D6850_00065 (A0A3A8AXC7)
  a quinone + succinate = fumarate + a quinol [RHEA:40523]

Sub-pathway: (S)-malate from fumarate
Step 1 of 1: fumarate hydratase (EC 4.2.1.2). Genes: fumC (D6850_09755, A0A3A8AY45)
  (S)-malate = fumarate + H2O [RHEA:12460]

Not placed at a step:
Other members. Genes: sdhD (D6850_00070, A0A3A8AYS7)

Pathway: tricarboxylic acid cycle (carbohydrate metabolism) in Roseovarius spongiae.
